One subsystem of EMBL GEMs Ekhidna lutea DSM 19307, a genome-scale metabolic model of Ekhidna lutea DSM 19307: 7 reactions and 7 genes.
The model file names no subsystems; reactions are grouped by the subsystem or pathway that their identifiers have in BiGG, VMH, KEGG or MetaCyc, so a group may be only a fragment of its pathway.

1. Ribose-5-phosphate isomerase, EC 5.3.1.6
   Alpha-D-Ribose 5-phosphate <-> D-Ribulose 5-phosphate  (cytosol)
   Genes: WP_089354855.1

2. Ribulose 5-phosphate 3-epimerase, EC 5.1.3.1
   D-Ribulose 5-phosphate <-> D-Xylulose 5-phosphate  (cytosol)
   Genes: WP_089355824.1

3. Transketolase, EC 2.2.1.1
   Alpha-D-Ribose 5-phosphate + D-Xylulose 5-phosphate <-> Glyceraldehyde 3-phosphate + Sedoheptulose 7-phosphate  (cytosol)
   Genes: WP_089358346.1 and WP_089358347.1

4. Transaldolase, EC 2.2.1.2
   Glyceraldehyde 3-phosphate + Sedoheptulose 7-phosphate <-> D-Erythrose 4-phosphate + D-Fructose 6-phosphate  (cytosol)
   Genes: WP_089358121.1

5. Sedoheptulose 1,7-bisphosphate D-glyceraldehyde-3-phosphate-lyase, EC 4.1.2.13
   Sedoheptulose 1,7-bisphosphate <-> Dihydroxyacetone phosphate + D-Erythrose 4-phosphate  (cytosol)
   Genes: WP_089357898.1

6. Transketolase, EC 2.2.1.1
   D-Erythrose 4-phosphate + D-Xylulose 5-phosphate <-> D-Fructose 6-phosphate + Glyceraldehyde 3-phosphate  (cytosol)
   Genes: WP_089358346.1 and WP_089358347.1

7. Phosphofructokinase (s7p), EC 2.7.1.11
   ATP + Sedoheptulose 7-phosphate -> ADP + H+ + Sedoheptulose 1,7-bisphosphate  (cytosol)
   Genes: WP_089358091.1

Genes: WP_089357898.1, WP_089358091.1, WP_089355824.1, WP_089354855.1, WP_089358121.1, WP_089358346.1, WP_089358347.1

Subsystem: Pentose phosphate pathway